A KEGG organism pathway
Organism: Actinobacillus porcitonsillarum (Prokaryotes > Bacteria > other Gammaproteobacteria > Actinobacillus)
Genes are placed on KEGG's reference pathway by orthology. The organism may not use every step.

[Reaction sequence 1]
1. Octanoyl-[acp] => [Lipoyl-carrier protein E2]-N6-octanoyl-L-lysine. Octanoyl-[acp] + Lipoyl-carrier protein E2 <=> [Lipoyl-carrier protein E2]-N6-octanoyl-L-lysine + Acyl-carrier protein (R12427, EC 2.3.1.181). Catalysed by lipoyl(octanoyl) transferase: DDU33_02410.
2. [Lipoyl-carrier protein E2]-N6-octanoyl-L-lysine => Enzyme N6-(dihydrolipoyl)lysine. [Lipoyl-carrier protein E2]-N6-octanoyl-L-lysine + [Fe-S] cluster scaffold protein carrying a [4Fe-4S]2+ cluster + 2 S-Adenosyl-L-methionine + 2 Reduced [2Fe-2S] ferredoxin + 8 H+ <=> Enzyme N6-(dihydrolipoyl)lysine + [Fe-S] cluster scaffold protein + 2 Hydrogen sulfide + 4 Fe2+ + 2 L-Methionine + 2 5'-Deoxyadenosine + 2 Oxidized [2Fe-2S] ferredoxin (R12423, EC 2.8.1.8). Catalysed by lipoyl synthase: lipA (DDU33_02405).
3. From the substrate of step 1: Octanoyl-[acp] => [Glycine cleavage system H]-N6-octanoyl-L-lysine. Octanoyl-[acp] + Glycine cleavage system H <=> [Glycine cleavage system H]-N6-octanoyl-L-lysine + Acyl-carrier protein (R12428, EC 2.3.1.181). Catalysed by lipoyl(octanoyl) transferase: DDU33_02410.
4. [Glycine cleavage system H]-N6-octanoyl-L-lysine => Dihydrolipoylprotein. [Glycine cleavage system H]-N6-octanoyl-L-lysine + [Fe-S] cluster scaffold protein carrying a [4Fe-4S]2+ cluster + 2 S-Adenosyl-L-methionine + 2 Reduced [2Fe-2S] ferredoxin + 8 H+ <=> Dihydrolipoylprotein + [Fe-S] cluster scaffold protein + 2 Hydrogen sulfide + 4 Fe2+ + 2 L-Methionine + 2 5'-Deoxyadenosine + 2 Oxidized [2Fe-2S] ferredoxin (R12424, EC 2.8.1.8). Catalysed by lipoyl synthase: lipA.

Name of this pathway: Lipoic acid metabolism - Actinobacillus porcitonsillarum
KEGG pathway apor00785
Class: Metabolism > Metabolism of cofactors and vitamins

[Modules complete in this genome]
- Pyruvate oxidation, pyruvate => acetyl-CoA (M00307)
- Lipoic acid biosynthesis, plants and bacteria, octanoyl-ACP => dihydrolipoyl-E2/H (M00881)
